3-methylbutanol biosynthesis (engineered) in Candidatus Scatosoma pullistercoris
Subsystem of SRR22360832_bin.23 (ParkinsonLab/Chicken_microbiome), a genome-scale metabolic model of Candidatus Scatosoma pullistercoris. It holds 18 reactions and 5 genes.

1. Ethanol:NAD+ oxidoreductase (rxn00543_c0), EC 1.1.1.1
   NAD + Ethanol <=> H+ + NADH + Acetaldehyde  (cytosol)
   Genes: k141_153752_1405_2619 or k141_187810_1771_2823

2. Glycerol:NAD+ oxidoreductase (rxn00763_c0), EC 1.1.1.1
   NAD + Glycerol <=> H+ + NADH + D-Glyceraldehyde  (cytosol)
   Genes: k141_153752_1405_2619 or k141_187810_1771_2823

3. acetyl-CoA:3-methyl-2-oxobutanoate C-acetyltransferase (thioester-hydrolysing, carboxymethyl-forming) (rxn00902_c0), EC 2.3.3.13, 4.1.3.12
   H2O + Acetyl-CoA + 3-Methyl-2-oxobutanoate => H+ + CoA + 2-Isopropylmalate  (cytosol)
   Genes: k141_170603_5707_4280 or k141_173266_4039_5541

4. Retinol:NAD+ oxidoreductase (rxn01530_c0), EC 1.1.1.1
   NAD + Retinol <=> H+ + NADH + Retinal  (cytosol)
   Genes: k141_153752_1405_2619 or k141_187810_1771_2823

5. Propane-1,3-diol:NAD+ 1-oxidoreductase (rxn01710_c0), EC 1.1.1.1
   H+ + NADH + Propanal <=> NAD + Optal  (cytosol)
   Genes: k141_153752_1405_2619 or k141_187810_1771_2823 or k141_92372_6888_5743

6. Phenylethylalcohol:NAD+ oxidoreductase (rxn01902_c0), EC 1.1.1.1
   NAD + 2-phenylethanol <=> H+ + NADH + alpha-Tolualdehyde  (cytosol)
   Genes: k141_153752_1405_2619 or k141_187810_1771_2823

7. 4-Hydroxyphenylethanol:NAD+ oxidoreductase (rxn02996_c0), EC 1.1.1.1
   NAD + Tyrosol <=> H+ + NADH + 4-Hydroxyphenylacetaldehyde  (cytosol)
   Genes: k141_153752_1405_2619 or k141_187810_1771_2823

8. rxn03282 (rxn03282_c0), EC 1.1.1.1
   NAD + 5beta-Cholestane-3alpha,7alpha,26-triol <=> H+ + NADH + 3alpha,7alpha-Dihydroxy-5beta-cholestan-26-al  (cytosol)
   Genes: k141_153752_1405_2619 or k141_187810_1771_2823

9. 3,4-Dihydroxyphenylethyleneglycol:NAD+ oxidoreductase (rxn03333_c0), EC 1.1.1.1
   NAD + 3,4-Dihydroxyphenylethyleneglycol <=> H+ + NADH + 3,4-Dihydroxymandelaldehyde  (cytosol)
   Genes: k141_153752_1405_2619 or k141_187810_1771_2823

10. 3-Methylbutanol:NAD(P) oxidoreductase (rxn03955_c0), EC 1.1.1.1
   NAD + Isoamyl alcohol <=> H+ + NADH + 3-Methylbutanal  (cytosol)
   Genes: k141_153752_1405_2619 or k141_187810_1771_2823

11. 1-hydroxymethylnaphthalene:NAD+ oxidoreductase (rxn04726_c0), EC 1.1.1.1
   NAD + 1-Naphthalenemethanol <=> H+ + NADH + 1-Naphthaldehyde  (cytosol)
   Genes: k141_153752_1405_2619 or k141_187810_1771_2823

12. (2-naphthyl)methanol:NAD+ oxidoreductase (rxn04736_c0), EC 1.1.1.1
   NAD + (2-Naphthyl)methanol <=> H+ + NADH + 2-Naphthaldehyde  (cytosol)
   Genes: k141_153752_1405_2619 or k141_187810_1771_2823

13. Trichloroethanol:NAD+ oxidoreductase (rxn04908_c0), EC 1.1.1.1
   H+ + NADH + Chloral hydrate => H2O + NAD + Trichloroethanol  (cytosol)
   Genes: k141_153752_1405_2619 or k141_187810_1771_2823

14. alcophosphamide:NAD+ oxidoreductase (rxn11809_c0), EC 1.1.1.1
   H+ + NADH + Aldophosphamide <=> NAD + Alcophosphamide  (cytosol)
   Genes: k141_153752_1405_2619 or k141_187810_1771_2823

15. 2-phenyl-1,3-propanediol monocarbamate:NAD+ oxidoreductase (rxn11834_c0), EC 1.1.1.1
   NAD + 2-Phenyl-1,3-propanediol monocarbamate <=> H+ + NADH + 3-Carbamoyl-2-phenylpropionaldehyde  (cytosol)
   Genes: k141_153752_1405_2619 or k141_187810_1771_2823

16. 4-hydroxy-5-phenyltetrahydro-1,3-oxazin-2-one:NAD+ oxidoreductase (rxn11838_c0), EC 1.1.1.1
   NAD + 4-Hydroxy-5-phenyltetrahydro-1,3-oxazin-2-one <=> H+ + NADH + 5-Phenyl-1,3-oxazinane-2,4-dione  (cytosol)
   Genes: k141_153752_1405_2619 or k141_187810_1771_2823

17. trans-3-Chloro-2-propene-1-ol:NAD+ oxidoreductase (rxn14054_c0), EC 1.1.1.1
   NAD + trans-3-Chloro-2-propene-1-ol <=> H+ + NADH + 3-Chloroallyl aldehyde  (cytosol)
   Genes: k141_153752_1405_2619 or k141_187810_1771_2823

18. cis-3-Chloro-2-propene-1-ol:NAD+ oxidoreductase (rxn14089_c0), EC 1.1.1.1
   NAD + cis-3-Chloro-2-propene-1-ol <=> H+ + NADH + cis-3-Chloroallyl aldehyde  (cytosol)
   Genes: k141_153752_1405_2619 or k141_187810_1771_2823

Genes: k141_153752_1405_2619, k141_187810_1771_2823, k141_170603_5707_4280, k141_173266_4039_5541, k141_92372_6888_5743